Glycolysis (SMP0502992, PW528999)

Organism: Providencia alcalifaciens DSM 30120
Category: Metabolite Pathway / Metabolic
Propagated by homology from SMP0290558

Genes in the diagram
nagE, ptbA, PROVALCAL_00915, pfkB, PROVALCAL_02479, epd, PROVALCAL_02309, gpmA, rep, pyk

Compounds and other labels in the diagram
1,3-bisphosphoglycerate; 2-Phosphoglyceric acid; 3-Phosphoglyceric acid; Acetyl-CoA; Adenosine diphosphate; Adenosine triphosphate; D-Glucose; D-Glyceraldehyde 3-phosphate; Dihydroxyacetone phosphate; Fructose 1,6-bisphosphate; Fructose 6-phosphate; Hydrogen Ion; NAD; NADH; Phosphate; Phosphoenol pyruvate; Pyruvate; Pyruvic acid; Water

Description
Glycolysis is a metabolic pathway consisting of ten reactions that convert glucose to pyruvate, releasing energy to form ATP and NADH. It occurs in two phases: the chemical priming phase and the energy-yielding phase. In the priming phase, D-glucose, which can be imported or derived from galactose metabolism, is phosphorylated to glucose-6-phosphate by a hexokinase-like enzyme, using ATP. This is then converted to fructose-6-phosphate, which is further phosphorylated to fructose-1,6-bisphosphate by 6-phosphofructokinase, also using ATP. Aldolase then splits fructose-1,6-bisphosphate into dihydroxyacetone phosphate and glyceraldehyde-3-phosphate, which can interconvert via triosephosphate isomerase. In the energy-yielding phase, glyceraldehyde-3-phosphate is converted to 1,3-bisphosphoglycerate by glyceraldehyde-3-phosphate dehydrogenase, producing NADH in the process. ATP is generated when 1,3-bisphosphoglycerate is converted to 3-phosphoglycerate. Further steps involve the conversion of 3-phosphoglycerate to 2-phosphoglycerate by phosphoglycerate mutase, followed by conversion to phosphoenolpyruvate by enolase. Finally, pyruvate kinase converts phosphoenolpyruvate to pyruvate, producing ATP in the process. Pyruvate then participates in further metabolic pathways, including pyruvate metabolism, tyrosine metabolism, and the synthesis of pantothenate and CoA.